Pathway: beta-Alanine metabolism - Verminephrobacter eiseniae
KEGG pathway vei00410
Organism: Verminephrobacter eiseniae (Prokaryotes > Bacteria > Betaproteobacteria > Verminephrobacter)
Projected from a reference pathway through KEGG orthologs, so not all of it need apply to this organism.
Class: Metabolism > Metabolism of other amino acids

Pyrimidine degradation, uracil => beta-alanine, thymine => 3-aminoisobutanoate (module M00046, complete in this genome):
1. Uracil <=> 5,6-Dihydrouracil. 5,6-Dihydrouracil + NAD+ <=> Uracil + NADH + H+ (R00977, EC 1.3.1.1). Catalysed by dihydropyrimidine dehydrogenase (NAD+) subunit PreT: Veis_4152; dihydropyrimidine dehydrogenase (NAD+) subunit PreA: Veis_4151.
2. 5,6-Dihydrouracil <=> 3-Ureidopropionate. 5,6-Dihydrouracil + H2O <=> 3-Ureidopropionate (R02269, EC 3.5.2.2). Catalysed by dihydropyrimidinase: Veis_0725, Veis_4149.
3. 3-Ureidopropionate <=> beta-Alanine. 3-Ureidopropionate + H2O <=> beta-Alanine + CO2 + Ammonia (R00905, EC 3.5.1.6). Catalysed by beta-ureidopropionase / N-carbamoyl-L-amino-acid hydrolase: Veis_1247, Veis_4148, Veis_4389.
4. New starting compound: Thymine => (R)-5,6-Dihydrothymine. (R)-5,6-Dihydrothymine + NAD+ <=> Thymine + NADH + H+ (R11026, EC 1.3.1.1). Catalysed by dihydropyrimidine dehydrogenase (NAD+) subunit PreT: Veis_4152; dihydropyrimidine dehydrogenase (NAD+) subunit PreA: Veis_4151.
5. (R)-5,6-Dihydrothymine => (R)-3-Ureidoisobutyrate. (R)-5,6-Dihydrothymine + H2O <=> (R)-3-Ureidoisobutyrate (R03055, EC 3.5.2.2). Catalysed by dihydropyrimidinase: Veis_0725, Veis_4149.
6. (R)-3-Ureidoisobutyrate => (R)-3-Amino-2-methylpropanoate. (R)-3-Ureidoisobutyrate + H2O <=> (R)-3-Amino-2-methylpropanoate + CO2 + Ammonia (R04666, EC 3.5.1.6). Catalysed by beta-ureidopropionase / N-carbamoyl-L-amino-acid hydrolase: Veis_1247, Veis_4148, Veis_4389.

Further reactions:
* Propenoyl-CoA <=> 3-Hydroxypropionyl-CoA. 3-Hydroxypropionyl-CoA <=> Propenoyl-CoA + H2O (R03045, EC 4.2.1.17). Catalysed by enoyl-CoA hydratase: Veis_0461; 3-hydroxyacyl-CoA dehydrogenase / enoyl-CoA hydratase / 3-hydroxybutyryl-CoA epimerase: Veis_4457.
* 3-Oxopropanoate => Acetyl-CoA. 3-Oxopropanoate + CoA + NAD+ <=> Acetyl-CoA + CO2 + NADH + H+ (R00705, EC 1.2.1.18, 1.2.1.27). Catalysed by malonate-semialdehyde dehydrogenase (acetylating) / methylmalonate-semialdehyde dehydrogenase: Veis_3532, Veis_4438.
* 3-Oxopropanoate => Acetyl-CoA. 3-Oxopropanoate + CoA + NADP+ <=> Acetyl-CoA + CO2 + NADPH + H+ (R00706, EC 1.2.1.18). Catalysed by malonate-semialdehyde dehydrogenase (acetylating) / methylmalonate-semialdehyde dehydrogenase: Veis_3532, Veis_4438.
* 3-Oxopropanoate <=> beta-Alanine. L-Alanine + 3-Oxopropanoate <=> Pyruvate + beta-Alanine (R00907, EC 2.6.1.18). Catalysed by beta-alanine--pyruvate transaminase: Veis_4437.
* beta-Alanine => Pantothenate. ATP + (R)-Pantoate + beta-Alanine <=> AMP + Diphosphate + Pantothenate (R02473, EC 6.3.2.1). Catalysed by pantoate--beta-alanine ligase: Veis_0029.
* Malonyl-CoA => Acetyl-CoA. Malonyl-CoA <=> Acetyl-CoA + CO2 (R00233, EC 4.1.1.9). Catalysed by malonyl-CoA decarboxylase: Veis_2754.
* 3-Aminopropanal => beta-Alanine. 3-Aminopropanal + NAD+ + H2O <=> beta-Alanine + NADH + H+ (R00904, EC 1.2.1.3). Catalysed by aldehyde dehydrogenase (NAD+): Veis_2689, Veis_3004, Veis_3509, Veis_4500.
* 4-Aminobutyraldehyde => 4-Aminobutanoate. 4-Aminobutyraldehyde + NAD+ + H2O <=> 4-Aminobutanoate + NADH + H+ (R02549, EC 1.2.1.19, 1.2.1.3). Catalysed by aldehyde dehydrogenase (NAD+): Veis_2689, Veis_3004, Veis_3509, Veis_4500; aminobutyraldehyde dehydrogenase: Veis_3304.

Modules complete in this genome:
* Pyrimidine degradation, uracil => beta-alanine, thymine => 3-aminoisobutanoate (M00046)
